Pathway: Pentose and glucuronate interconversions - Clostridioides difficile 630
KEGG pathway cdf00040
Organism: Clostridioides difficile 630 (Prokaryotes > Bacteria > Clostridia > Clostridioides)
The steps and any description are KEGG's general ones. This genome's genes are matched to them by orthology.
Class: Metabolism > Carbohydrate metabolism

Reactions
- UDP-glucose <=> UDP-glucuronate. UDP-glucose + H2O + 2 NAD+ <=> UDP-glucuronate + 2 NADH + 2 H+ (R00286, EC 1.1.1.22). Catalysed by UDPglucose 6-dehydrogenase: rkpK (CD630_27710).
- Xylitol <=> D-Xylulose. Xylitol + NAD+ <=> D-Xylulose + NADH + H+ (R01896, EC 1.1.1.14). Catalysed by L-iditol 2-dehydrogenase: CD630_23230, CD630_23240, CD630_04900, CD630_22790.
- D-Xylulose <=> D-Xylulose 5-phosphate. ATP + D-Xylulose <=> ADP + D-Xylulose 5-phosphate (R01639, EC 2.7.1.17). Catalysed by xylulokinase: xylB (CD630_30650).
- D-Glucose 1-phosphate => UDP-glucose. UTP + D-Glucose 1-phosphate <=> Diphosphate + UDP-glucose (R00289, EC 2.7.7.9). Catalysed by UTP--glucose-1-phosphate uridylyltransferase: gtaB1 (CD630_34880), gtaB (CD630_27150).
- D-Altronate => 2-Dehydro-3-deoxy-D-gluconate. D-Altronate <=> 2-Dehydro-3-deoxy-D-gluconate + H2O (R01540, EC 4.2.1.7). Catalysed by altronate dehydratase small subunit: CD630_30030, uxaA' (CD630_28710); altronate dehydratase large subunit: uxaA (CD630_30020), uxaA (CD630_28720).
- 2-Dehydro-3-deoxy-D-xylonate <=> Pyruvate. 2-Dehydro-3-deoxy-D-xylonate <=> Pyruvate + Glycolaldehyde (R01782, EC 4.1.2.28). Catalysed by 2-dehydro-3-deoxy-D-pentonate aldolase: dapA1 (CD630_30000).
- D-Xylose <=> D-Xylulose (R01432, EC 5.3.1.5). Catalysed by xylose isomerase: xylA (CD630_30640).
- D-Ribulose 5-phosphate <=> D-Xylulose 5-phosphate (R01529, EC 5.1.3.1). Catalysed by ribulose-phosphate 3-epimerase: rpe (CD630_23190), rpe1 (CD630_25750).
- D-Ribulose 1-phosphate <=> Glycerone phosphate + Glycolaldehyde (R12696, EC 4.1.2.17). Catalysed by L-fuculose-phosphate aldolase: CD630_22770.
- L-Ribulose 5-phosphate <=> D-Xylulose 5-phosphate (R05850, EC 5.1.3.4). Catalysed by L-ribulose-5-phosphate 4-epimerase: araD (CD630_22780), CD630_00450.
